A KEGG organism pathway
Organism: Roseobacter litoralis (Prokaryotes > Bacteria > Alphaproteobacteria > Roseobacter)
Genes are placed on KEGG's reference pathway by orthology. The organism may not use every step.

Reaction sequence 1
(1) D-Galactonate => 2-Dehydro-3-deoxy-D-galactonate. D-Galactonate <=> 2-Dehydro-3-deoxy-D-galactonate + H2O (R03033, EC 4.2.1.6). Catalysed by galactonate dehydratase: RLO149_c004960.
(2) 2-Dehydro-3-deoxy-D-galactonate => 2-Dehydro-3-deoxy-6-phospho-D-galactonate. ATP + 2-Dehydro-3-deoxy-D-galactonate <=> ADP + 2-Dehydro-3-deoxy-6-phospho-D-galactonate (R03387, EC 2.7.1.58). Catalysed by 2-dehydro-3-deoxygalactonokinase: dgoK (RLO149_c015740).
(3) 2-Dehydro-3-deoxy-6-phospho-D-galactonate => D-Glyceraldehyde 3-phosphate. 2-Dehydro-3-deoxy-6-phospho-D-galactonate <=> Pyruvate + D-Glyceraldehyde 3-phosphate (R01064, EC 4.1.2.21). Catalysed by 2-dehydro-3-deoxyphosphogalactonate aldolase: dgoA (RLO149_c015730).
(4) D-Glyceraldehyde 3-phosphate => 3-Phospho-D-glyceroyl phosphate. D-Glyceraldehyde 3-phosphate + Orthophosphate + NAD+ <=> 3-Phospho-D-glyceroyl phosphate + NADH + H+ (R01061, EC 1.2.1.12). Catalysed by glyceraldehyde 3-phosphate dehydrogenase (phosphorylating): gapB (RLO149_c014440), gapA1 (RLO149_c015600).
(5) 3-Phospho-D-glyceroyl phosphate => 3-Phospho-D-glycerate. ATP + 3-Phospho-D-glycerate <=> ADP + 3-Phospho-D-glyceroyl phosphate (R01512, EC 2.7.2.3). Catalysed by phosphoglycerate kinase: pgk (RLO149_c014220).

Reaction sequence 2 (genes listed for only part of it)
(1) D-Galactose <=> alpha-D-Galactose (R10619, EC 5.1.3.3). Catalysed by aldose 1-epimerase: galM (RLO149_c023380).
(2) alpha-D-Galactose => alpha-D-Galactose 1-phosphate. Reaction R01092. No gene is listed for this step.
(3) alpha-D-Galactose 1-phosphate + UDP-glucose <=> UDP-alpha-D-galactose + D-Glucose 1-phosphate. Reaction R00955. No gene is listed for this step.
(4) UDP-alpha-D-galactose <=> UDP-glucose. UDP-glucose <=> UDP-alpha-D-galactose (R00291, EC 5.1.3.2). Catalysed by UDP-glucose 4-epimerase: galE (RLO149_c038000), galE (RLO149_p630190).

Further reactions
  D-Galactose => D-Galactono-1,4-lactone. D-Galactose + NAD+ <=> D-Galactono-1,4-lactone + NADH + H+ (R01094, EC 1.1.1.48). Catalysed by D-galactose 1-dehydrogenase: gal (RLO149_c021980); galactose dehydrogenase: RLO149_c015750.
  D-Galactose => D-Galactono-1,4-lactone. D-Galactose + NADP+ <=> D-Galactono-1,4-lactone + NADPH + H+ (R01097, EC 1.1.1.120, 1.1.1.48). Catalysed by D-galactose 1-dehydrogenase: gal; galactose dehydrogenase: RLO149_c015750.
  alpha-D-Glucose <=> alpha-D-Glucose 6-phosphate. ATP + alpha-D-Glucose <=> ADP + alpha-D-Glucose 6-phosphate (R01786, EC 2.7.1.2). Catalysed by glucokinase: glk (RLO149_c006680).
  Galactan => D-Galactose. Galactan + H2O <=> D-Galactose + Galactan (R01105, EC 3.2.1.23). Catalysed by beta-galactosidase: bgaB (RLO149_c015710).
  alpha-D-Galactosyl-(1->3)-1D-myo-inositol <=> D-Galactose + myo-Inositol. alpha-D-Galactosyl-(1->3)-1D-myo-inositol + H2O <=> myo-Inositol + D-Galactose (R01194, EC 3.2.1.22). Catalysed by alpha-galactosidase: rafA (RLO149_c015760).
  Raffinose => Sucrose. Raffinose + H2O <=> D-Galactose + Sucrose (R01103, EC 3.2.1.22). Catalysed by alpha-galactosidase: rafA.
  Sucrose => D-Glucose + D-Fructose. Sucrose + H2O <=> D-Fructose + D-Glucose (R00801, EC 3.2.1.20). Catalysed by alpha-glucosidase: aglA (RLO149_c021720).
  Melibiose => D-Galactose + D-Glucose. Melibiose + H2O <=> D-Galactose + D-Glucose (R01101, EC 3.2.1.22). Catalysed by alpha-galactosidase: rafA.
  Stachyose => D-Galactose + Raffinose. Stachyose + H2O <=> Raffinose + D-Galactose (R03634, EC 3.2.1.22). Catalysed by alpha-galactosidase: rafA.
  D-Gal alpha 1->6D-Gal alpha 1->6D-Glucose => Melibiose + D-Galactose. D-Gal alpha 1->6D-Gal alpha 1->6D-Glucose + H2O <=> D-Galactose + Melibiose (R05549, EC 3.2.1.22). Catalysed by alpha-galactosidase: rafA.
  D-Glucose 1-phosphate <=> UDP-glucose. UTP + D-Glucose 1-phosphate <=> Diphosphate + UDP-glucose (R00289, EC 2.7.7.9). Catalysed by UTP--glucose-1-phosphate uridylyltransferase: gtaB (RLO149_c042230).
  D-Glucose 1-phosphate <=> alpha-D-Glucose 6-phosphate (R00959, EC 5.4.2.2). Catalysed by phosphoglucomutase: pgm (RLO149_c015700).
  3-beta-D-Galactosyl-sn-glycerol <=> Glycerol + D-Galactose. 3-beta-D-Galactosyl-sn-glycerol + H2O <=> D-Galactose + Glycerol (R01104, EC 3.2.1.22). Catalysed by alpha-galactosidase: rafA.
  Epimelibiose <=> D-Mannose + D-Galactose. Epimelibiose + H2O <=> D-Mannose + D-Galactose (R01329, EC 3.2.1.22). Catalysed by alpha-galactosidase: rafA.
  Melibiitol <=> D-Sorbitol + D-Galactose. Melibiitol + H2O <=> D-Sorbitol + D-Galactose (R02926, EC 3.2.1.22). Catalysed by alpha-galactosidase: rafA.

Compounds on the reference map, across all species
UDP-glucose; D-Glucose; UDP-alpha-D-galactose; D-Fructose 6-phosphate; Sucrose; D-Fructose; D-Glucose 1-phosphate; Glycerone phosphate; Glycerol; D-Glyceraldehyde 3-phosphate; D-Galactose; myo-Inositol; D-Mannose; Lactose; alpha-D-Glucose; alpha-D-Galactose 1-phosphate; Raffinose; D-Glyceraldehyde; alpha-D-Glucose 6-phosphate; D-Sorbitol; D-Tagatose; D-Galactonate; alpha-D-Galactose; D-Tagatose 6-phosphate; D-Galactose 6-phosphate; N-Acetyl-D-galactosamine; 2-Dehydro-3-deoxy-D-galactonate; alpha-D-Galactosyl-(1->3)-1D-myo-inositol; 2-Dehydro-3-deoxy-6-phospho-D-galactonate; Stachyose; Galactitol; D-Galactosamine; D-Galactono-1,5-lactone; D-Galactono-1,4-lactone; UDP-alpha-D-galactofuranose; D-Tagatose 1,6-bisphosphate; Lactose 6'-phosphate; Melibiitol; Epimelibiose; 3-beta-D-Galactosyl-sn-glycerol; Melibiose; D-Gal alpha 1->6D-Gal alpha 1->6D-Glucose; Galactan; Galactitol 1-phosphate; N-Acetyl-D-galactosamine 6-phosphate; D-Galactosamine 6-phosphate

The pathway described above: Galactose metabolism - Roseobacter litoralis
KEGG pathway rli00052
Class: Metabolism > Carbohydrate metabolism

Modules complete in this genome
  Galactonate degradation, De Ley-Doudoroff pathway, galactonate => glycerate-3P (M00552)

Related pathways
  Glycolysis / Gluconeogenesis; Pentose phosphate pathway; Pentose and glucuronate interconversions; Fructose and mannose metabolism; Amino sugar and nucleotide sugar metabolism
